MapMan bin: Protein biosynthesis > organelle machinery > plastidial ribosome > large ribosomal subunit proteome
Species: Fragaria vesca
Database: MapMan bin assignment (PLAZA 5.0)
Identifier: 17.7.2.1
Parent bin: Protein biosynthesis > organelle machinery > plastidial ribosome
Child terms with annotated genes: Protein biosynthesis > organelle machinery > plastidial ribosome > large ribosomal subunit proteome > component psRPL1 (1); Protein biosynthesis > organelle machinery > plastidial ribosome > large ribosomal subunit proteome > component psRPL12 (1); Protein biosynthesis > organelle machinery > plastidial ribosome > large ribosomal subunit proteome > component psRPL14 (1); Protein biosynthesis > organelle machinery > plastidial ribosome > large ribosomal subunit proteome > component psRPL15 (1); Protein biosynthesis > organelle machinery > plastidial ribosome > large ribosomal subunit proteome > component psRPL17 (1); Protein biosynthesis > organelle machinery > plastidial ribosome > large ribosomal subunit proteome > component psRPL18 (1); Protein biosynthesis > organelle machinery > plastidial ribosome > large ribosomal subunit proteome > component psRPL19 (1); Protein biosynthesis > organelle machinery > plastidial ribosome > large ribosomal subunit proteome > component psRPL21 (1); Protein biosynthesis > organelle machinery > plastidial ribosome > large ribosomal subunit proteome > component psRPL24 (1); Protein biosynthesis > organelle machinery > plastidial ribosome > large ribosomal subunit proteome > component psRPL27 (1); Protein biosynthesis > organelle machinery > plastidial ribosome > large ribosomal subunit proteome > component psRPL28 (1); Protein biosynthesis > organelle machinery > plastidial ribosome > large ribosomal subunit proteome > component psRPL29 (1); Protein biosynthesis > organelle machinery > plastidial ribosome > large ribosomal subunit proteome > component psRPL31 (1); Protein biosynthesis > organelle machinery > plastidial ribosome > large ribosomal subunit proteome > component psRPL34 (1); Protein biosynthesis > organelle machinery > plastidial ribosome > large ribosomal subunit proteome > component psRPL3 (1); Protein biosynthesis > organelle machinery > plastidial ribosome > large ribosomal subunit proteome > component psRPL35 (1); Protein biosynthesis > organelle machinery > plastidial ribosome > large ribosomal subunit proteome > component psPSRP5 (1); Protein biosynthesis > organelle machinery > plastidial ribosome > large ribosomal subunit proteome > component psPSRP6 (1); Protein biosynthesis > organelle machinery > plastidial ribosome > large ribosomal subunit proteome > component psRPL4 (1); Protein biosynthesis > organelle machinery > plastidial ribosome > large ribosomal subunit proteome > component psRPL5 (1); Protein biosynthesis > organelle machinery > plastidial ribosome > large ribosomal subunit proteome > component psRPL6 (1); Protein biosynthesis > organelle machinery > plastidial ribosome > large ribosomal subunit proteome > component psRPL9 (1); Protein biosynthesis > organelle machinery > plastidial ribosome > large ribosomal subunit proteome > component psRPL10 or mtRPL10 (1); Protein biosynthesis > organelle machinery > plastidial ribosome > large ribosomal subunit proteome > component psRPL11 (1)

Protein biosynthesis > organelle machinery > plastidial ribosome > large ribosomal subunit proteome > component psRPL1 (1):
- FvH4_7g01650

Protein biosynthesis > organelle machinery > plastidial ribosome > large ribosomal subunit proteome > component psRPL12 (1):
FvH4_6g50910

Protein biosynthesis > organelle machinery > plastidial ribosome > large ribosomal subunit proteome > component psRPL14 (1):
- FvH4_c3g00180

Protein biosynthesis > organelle machinery > plastidial ribosome > large ribosomal subunit proteome > component psRPL15 (1):
FvH4_4g27310

Protein biosynthesis > organelle machinery > plastidial ribosome > large ribosomal subunit proteome > component psRPL17 (1):
- FvH4_6g09150

Protein biosynthesis > organelle machinery > plastidial ribosome > large ribosomal subunit proteome > component psRPL18 (1):
- FvH4_4g21870

Protein biosynthesis > organelle machinery > plastidial ribosome > large ribosomal subunit proteome > component psRPL19 (1):
FvH4_5g20190

Protein biosynthesis > organelle machinery > plastidial ribosome > large ribosomal subunit proteome > component psRPL21 (1):
FvH4_5g27380

Protein biosynthesis > organelle machinery > plastidial ribosome > large ribosomal subunit proteome > component psRPL24 (1):
FvH4_3g21600

Protein biosynthesis > organelle machinery > plastidial ribosome > large ribosomal subunit proteome > component psRPL27 (1):
FvH4_6g53590

Protein biosynthesis > organelle machinery > plastidial ribosome > large ribosomal subunit proteome > component psRPL28 (1):
FvH4_4g04200

Protein biosynthesis > organelle machinery > plastidial ribosome > large ribosomal subunit proteome > component psRPL29 (1):
FvH4_1g20710

Protein biosynthesis > organelle machinery > plastidial ribosome > large ribosomal subunit proteome > component psRPL31 (1):
- FvH4_2g39490

Protein biosynthesis > organelle machinery > plastidial ribosome > large ribosomal subunit proteome > component psRPL34 (1):
FvH4_3g07980

Protein biosynthesis > organelle machinery > plastidial ribosome > large ribosomal subunit proteome > component psRPL3 (1):
- FvH4_7g08200

Protein biosynthesis > organelle machinery > plastidial ribosome > large ribosomal subunit proteome > component psRPL35 (1):
FvH4_4g09690

Protein biosynthesis > organelle machinery > plastidial ribosome > large ribosomal subunit proteome > component psPSRP5 (1):
- FvH4_7g05170

Protein biosynthesis > organelle machinery > plastidial ribosome > large ribosomal subunit proteome > component psPSRP6 (1):
FvH4_5g33440

Protein biosynthesis > organelle machinery > plastidial ribosome > large ribosomal subunit proteome > component psRPL4 (1):
FvH4_3g38221

Protein biosynthesis > organelle machinery > plastidial ribosome > large ribosomal subunit proteome > component psRPL5 (1):
FvH4_7g15110

Protein biosynthesis > organelle machinery > plastidial ribosome > large ribosomal subunit proteome > component psRPL6 (1):
- FvH4_6g43280

Protein biosynthesis > organelle machinery > plastidial ribosome > large ribosomal subunit proteome > component psRPL9 (1):
FvH4_3g30600

Protein biosynthesis > organelle machinery > plastidial ribosome > large ribosomal subunit proteome > component psRPL10 or mtRPL10 (1):
- FvH4_2g21340

Protein biosynthesis > organelle machinery > plastidial ribosome > large ribosomal subunit proteome > component psRPL11 (1):
FvH4_5g10460
